Organism: Brassica oleracea
Source: MapMan bin assignment (PLAZA 5.0)

Transporter (5):
BolC7t42504H, BolC3t17740H, BolC3t18655H, BolC4t23766H, BolC6t39436H

Transporter (2):
BolC4t27400H BolC3t15464H

MapMan bin: Phytohormone action > abscisic acid > transport
Identifier: 11.1.4
Parent bin: Phytohormone action > abscisic acid
Child terms with annotated genes: Phytohormone action > abscisic acid > transport > abscisic acid transporter (AIT) (5); Phytohormone action > abscisic acid > transport > abscisic acid transporter (ABCG31) (2)
